Coenzyme A biosynthesis in Sulfitobacter undariae

Class: Cofactor biosynthesis. Proteins placed by automatic annotation (unreviewed entries).

Sub-pathway: CoA from (R)-pantothenate
Step 1 of 5: pantothenate kinase (EC 2.7.1.33). Genes: coaX (GGR95_001372, A0A7W6E2T2)
  (R)-pantothenate + ATP = (R)-4'-phosphopantothenate + ADP + H(+) [RHEA:16373]
Step 3 of 5: phosphopantothenoylcysteine decarboxylase (EC 4.1.1.36); phosphopantothenate--cysteine ligase (CTP) (EC 6.3.2.5). Genes: coaBC (GGR95_000720, A0A7W6GZK1)
  N-[(R)-4-phosphopantothenoyl]-L-cysteine + H(+) = (R)-4'-phosphopantetheine + CO2 [RHEA:16793]
  (R)-4'-phosphopantothenate + L-cysteine + CTP = N-[(R)-4-phosphopantothenoyl]-L-cysteine + CMP + diphosphate + H(+) [RHEA:19397]
Step 4 of 5: pantetheine-phosphate adenylyltransferase (EC 2.7.7.3). Genes: coaD (GGR95_002302, A0A7W6H2C6)
  (R)-4'-phosphopantetheine + ATP + H(+) = 3'-dephospho-CoA + diphosphate [RHEA:19801]
Step 5 of 5: dephospho-CoA kinase (EC 2.7.1.24). Genes: coaE (GGR95_001780, A0A7W6EA81)
  3'-dephospho-CoA + ATP = ADP + CoA + H(+) [RHEA:18245]
